Organism: Rattus norvegicus

Ligands in cell-cell communication lists:
1. Adam12: listed by ConnectomeDB2025; inferred from the human pair; PMID 10944520
2. Adam15 (Disintegrin and metalloproteinase domain-containing protein 15): listed by ConnectomeDB2025; inferred from the human pair; PMID 10944520
3. Adam2 (Disintegrin and metalloproteinase domain-containing protein 2): listed by ConnectomeDB2025; inferred from the human pair; PMID 21060781
4. F13a1 (Coagulation factor XIII A chain): listed by ConnectomeDB2025; inferred from the human pair; PMID 10816592
5. Fn1 (Fibronectin): listed by ConnectomeDB2025; inferred from the human pair; PMID 11839764
6. L1cam (Neural cell adhesion molecule L1): listed by ConnectomeDB2025; inferred from the human pair; PMID 10871287
7. Plaur (Urokinase plasminogen activator surface receptor): listed by ConnectomeDB2025; inferred from the human pair; PMID 11053440
8. Plg (Plasminogen): listed by ConnectomeDB2025; inferred from the human pair; PMID 15247268
9. Spp1 (Osteopontin): listed by ConnectomeDB2025; inferred from the human pair; PMID 10593924, 16005200, 19417209
10. Svep1 (Sushi, von Willebrand factor type A, EGF and pentraxin domain-containing protein 1): listed by ConnectomeDB2025; inferred from the human pair; PMID 35802072
11. Tgm2 (Protein-glutamine gamma-glutamyltransferase 2): listed by ConnectomeDB2025; inferred from the human pair; PMID 10816592
12. Tnc: listed by ConnectomeDB2025; inferred from the human pair; PMID 29259017
13. Vcam1 (Vascular cell adhesion protein 1): listed by ConnectomeDB2025; inferred from the human pair; PMID 10209034
14. Vegfa (Vascular endothelial growth factor A): listed by ConnectomeDB2025; inferred from the human pair; PMID 17363377
15. Vegfc (Vascular endothelial growth factor C): listed by ConnectomeDB2025; inferred from the human pair; PMID 15590642
16. Vegfd (Vascular endothelial growth factor D): listed by ConnectomeDB2025; inferred from the human pair; PMID 15590642
17. Vwf (von Willebrand factor (Fragment)): listed by ConnectomeDB2025; inferred from the human pair; PMID 10816592

Receptor: Itga9